A KEGG organism pathway
Organism: Populus nigra (Lombardy poplar) (Eukaryotes > Plants > Eudicots > Willow family)
Derived from the reference map by orthology, which does not show that the pathway is active here.

Reaction sequence 1
1. D-Mannose => D-Mannose 6-phosphate. ATP + D-Mannose <=> ADP + D-Mannose 6-phosphate (R01326, EC 2.7.1.1). Catalysed by hexokinase: 133672380, 133674466, 133679176, 133688397, 133693465.
2. D-Mannose 6-phosphate <=> D-Mannose 1-phosphate (R01818, EC 5.4.2.8). Catalysed by phosphomannomutase: 133682628, 133682629.
3. D-Mannose 1-phosphate => GDP-mannose. GTP + D-Mannose 1-phosphate <=> Diphosphate + GDP-mannose (R00885, EC 2.7.7.13). Catalysed by mannose-1-phosphate guanylyltransferase: 133676206, 133678736, 133688301, 133695845, 133704142, 133705669.

Reaction sequence 2
1. GDP-mannose => GDP-4-dehydro-6-deoxy-D-mannose. GDP-mannose <=> GDP-4-dehydro-6-deoxy-D-mannose + H2O (R00888, EC 4.2.1.47). Catalysed by GDPmannose 4,6-dehydratase: 133672491, 133694997.
2. GDP-4-dehydro-6-deoxy-D-mannose => GDP-L-fucose. GDP-L-fucose + NADP+ <=> GDP-4-dehydro-6-deoxy-D-mannose + NADPH + H+ (R05692, EC 1.1.1.271). Catalysed by GDP-L-fucose synthase: 133674752, 133689951.

Further reactions
  D-Fructose 6-phosphate <=> D-Mannose 6-phosphate. D-Mannose 6-phosphate <=> D-Fructose 6-phosphate (R00772, EC 5.3.1.8). Catalysed by mannose-6-phosphate isomerase: 133671535, 133699869.
  D-Fructose => D-Fructose 6-phosphate. ATP + D-Fructose <=> ADP + D-Fructose 6-phosphate (R00760, EC 2.7.1.1, 2.7.1.4). Catalysed by hexokinase: 133672380, 133674466, 133679176, 133688397, 133693465; fructokinase: 133670744, 133671222, 133673489, 133675060, 133677946, 133698386, 133706219.
  D-Fructose 6-phosphate => D-Fructose 1,6-bisphosphate. ATP + D-Fructose 6-phosphate <=> ADP + D-Fructose 1,6-bisphosphate (R00756, EC 2.7.1.11). Catalysed by 6-phosphofructokinase 1: 133673497, 133674440, 133677257, 133688533, 133688812, 133701850.
  D-Fructose 1,6-bisphosphate => D-Fructose 6-phosphate. D-Fructose 1,6-bisphosphate + H2O <=> D-Fructose 6-phosphate + Orthophosphate (R00762, EC 3.1.3.11). Catalysed by fructose-1,6-bisphosphatase I: 133670570, 133688791, 133691177, 133693887.
  D-Fructose 6-phosphate <=> D-Fructose 1,6-bisphosphate. Diphosphate + D-Fructose 6-phosphate <=> Orthophosphate + D-Fructose 1,6-bisphosphate (R00764, EC 2.7.1.90). Catalysed by diphosphate-dependent phosphofructokinase: 133692879, 133693337, 133699569, 133703771.
  D-Fructose 1,6-bisphosphate <=> D-Glyceraldehyde 3-phosphate. D-Fructose 1,6-bisphosphate <=> Glycerone phosphate + D-Glyceraldehyde 3-phosphate (R01068, EC 4.1.2.13). Catalysed by fructose-bisphosphate aldolase, class I: 133669326, 133673105, 133674358, 133680305, 133689603, 133697502, 133699534, 133703369, 133705595.
  D-Glyceraldehyde 3-phosphate <=> Glycerone phosphate (R01015, EC 5.3.1.1). Catalysed by triosephosphate isomerase (TIM): 133679403, 133680550, 133695692, 133699929, 133700891, 133706000.
  beta-D-Fructose 2,6-bisphosphate => D-Fructose 6-phosphate. beta-D-Fructose 2,6-bisphosphate + H2O <=> D-Fructose 6-phosphate + Orthophosphate (R00763, EC 3.1.3.46). Catalysed by 6-phosphofructo-2-kinase / fructose-2,6-biphosphatase 3: 133680060, 133702010.
  D-Fructose 1-phosphate <=> Glycerone phosphate + D-Glyceraldehyde (R02568, EC 4.1.2.13). Catalysed by fructose-bisphosphate aldolase, class I: 133669326, 133673105, 133674358, 133680305, 133689603, 133697502, 133699534, 133703369, 133705595.
  beta-D-Fructose 2,6-bisphosphate => beta-D-Fructose 6-phosphate. beta-D-Fructose 2,6-bisphosphate + H2O <=> beta-D-Fructose 6-phosphate + Orthophosphate (R02731, EC 3.1.3.46). Catalysed by 6-phosphofructo-2-kinase / fructose-2,6-biphosphatase 3: 133680060, 133702010.
  1,4-beta-D-Mannan => D-Mannose. 1,4-beta-D-Mannan + (n-1) H2O <=> n D-Mannose (R01332, EC 3.2.1.78). Catalysed by mannan endo-1,4-beta-mannosidase: 133669727, 133672973, 133677679, 133689784, 133690248, 133691385, 133694486, 133695315.
  ADP-mannose => D-Mannose 1-phosphate. ADP-mannose + H2O <=> AMP + D-Mannose 1-phosphate (R02677, EC 3.6.1.21). Catalysed by ADP-sugar diphosphatase: 133702166.
  D-Sorbitol <=> D-Fructose. D-Sorbitol + NAD+ <=> D-Fructose + NADH + H+ (R00875, EC 1.1.1.14). Catalysed by L-iditol 2-dehydrogenase: 133678555, 133678556.
  alpha-D-Glucose <=> D-Fructose (R00878, EC 5.3.1.5). Catalysed by xylose isomerase: 133674195.

The pathway described above: Fructose and mannose metabolism - Populus nigra (Lombardy poplar)
KEGG pathway pnz00051
Class: Metabolism > Carbohydrate metabolism

Modules complete in this genome
  Ascorbate biosynthesis, plants, fructose-6P => ascorbate (M00114)
  GDP-L-Fuc biosynthesis, GDP-Man => GDP-L-Fuc (M01016)
  GDP-Man biosynthesis, Man => GDP-Man (M01015)
  GDP-Man biosynthesis, Fru-6P => GDP-Man (M01000)
